AGORA2 Bacillus thuringiensis ERR2230164: Peptide metabolism
Organism: Bacillus thuringiensis ERR2230164
18 reactions and 7 genes.

1. Hydrolysis of L-alanyl-L-aspartate (ALAASP1c), EC 3.4.11.23
   L-alanyl-L-aspartate + H2O <-> L-alanine + L-aspartate  (cytosol)
   Genes: (ERR2230164.contigs.RAST.CDS.4184 or ERR2230164.contigs.RAST.CDS.1118 or ERR2230164.contigs.RAST.CDS.6733) or ERR2230164.contigs.RAST.CDS.1832 or (ERR2230164.contigs.RAST.CDS.5694 or ERR2230164.contigs.RAST.CDS.4024) or ERR2230164.contigs.RAST.CDS.1353

2. Hydrolysis of L-alanyl-L-glutamine (ALAGLN1c), EC 3.4.11.23
   L-alanyl-L-glutamine + H2O <-> L-alanine + L-glutamine  (cytosol)
   Genes: (ERR2230164.contigs.RAST.CDS.4184 or ERR2230164.contigs.RAST.CDS.1118 or ERR2230164.contigs.RAST.CDS.6733) or ERR2230164.contigs.RAST.CDS.1832 or (ERR2230164.contigs.RAST.CDS.5694 or ERR2230164.contigs.RAST.CDS.4024) or ERR2230164.contigs.RAST.CDS.1353

3. Hydrolysis of L-alanyl-L-glutamate (ALAGLU1c), EC 3.4.11.23
   L-alanyl-L-glutamate + H2O <-> L-alanine + L-glutamate  (cytosol)
   Genes: (ERR2230164.contigs.RAST.CDS.6733 or ERR2230164.contigs.RAST.CDS.4184 or ERR2230164.contigs.RAST.CDS.1118) or ERR2230164.contigs.RAST.CDS.1832 or (ERR2230164.contigs.RAST.CDS.5694 or ERR2230164.contigs.RAST.CDS.4024) or ERR2230164.contigs.RAST.CDS.1353

4. Hydrolysis of L-alanylglycine (ALAGLY1c), EC 3.4.11.23
   L-alanylglycine + H2O <-> L-alanine + Glycine  (cytosol)
   Genes: (ERR2230164.contigs.RAST.CDS.4184 or ERR2230164.contigs.RAST.CDS.1118 or ERR2230164.contigs.RAST.CDS.6733) or ERR2230164.contigs.RAST.CDS.1832 or (ERR2230164.contigs.RAST.CDS.5694 or ERR2230164.contigs.RAST.CDS.4024) or ERR2230164.contigs.RAST.CDS.1353

5. Hydrolysis of L-alanyl-L-histidine (ALAHIS1c), EC 3.4.11.23
   L-alanyl-L-histidine + H2O <-> L-alanine + L-histidine  (cytosol)
   Genes: (ERR2230164.contigs.RAST.CDS.1118 or ERR2230164.contigs.RAST.CDS.4184 or ERR2230164.contigs.RAST.CDS.6733) or ERR2230164.contigs.RAST.CDS.1832 or (ERR2230164.contigs.RAST.CDS.5694 or ERR2230164.contigs.RAST.CDS.4024) or ERR2230164.contigs.RAST.CDS.1353

6. Hydrolysis of L-alanyl-L-leucine (ALALEU1c), EC 3.4.11.23
   L-alanyl-L-leucine + H2O <-> L-alanine + L-leucine  (cytosol)
   Genes: (ERR2230164.contigs.RAST.CDS.6733 or ERR2230164.contigs.RAST.CDS.1118 or ERR2230164.contigs.RAST.CDS.4184) or ERR2230164.contigs.RAST.CDS.1832 or (ERR2230164.contigs.RAST.CDS.4024 or ERR2230164.contigs.RAST.CDS.5694) or ERR2230164.contigs.RAST.CDS.1353

7. Hydrolysis of L-alanyl-L-threonine (ALATHR1c), EC 3.4.11.23
   L-alanyl-L-threonine + H2O <-> L-alanine + L-threonine  (cytosol)
   Genes: (ERR2230164.contigs.RAST.CDS.6733 or ERR2230164.contigs.RAST.CDS.4184 or ERR2230164.contigs.RAST.CDS.1118) or ERR2230164.contigs.RAST.CDS.1832 or (ERR2230164.contigs.RAST.CDS.4024 or ERR2230164.contigs.RAST.CDS.5694) or ERR2230164.contigs.RAST.CDS.1353

8. Hydrolysis of L-methionyl-L-alanine (METALA1c), EC 3.4.11.23
   H2O + L-methionyl-L-alanine <-> L-alanine + L-methionine  (cytosol)
   Genes: (ERR2230164.contigs.RAST.CDS.1118 or ERR2230164.contigs.RAST.CDS.4184 or ERR2230164.contigs.RAST.CDS.6733) or ERR2230164.contigs.RAST.CDS.1832 or (ERR2230164.contigs.RAST.CDS.5694 or ERR2230164.contigs.RAST.CDS.4024) or ERR2230164.contigs.RAST.CDS.1353

9. Hydrolysis of Glycyl-L-methionine (GLYMET1c), EC 3.4.11.23
   Glycyl-L-methionine + H2O <-> Glycine + L-methionine  (cytosol)
   Genes: (ERR2230164.contigs.RAST.CDS.1118 or ERR2230164.contigs.RAST.CDS.4184 or ERR2230164.contigs.RAST.CDS.6733) or ERR2230164.contigs.RAST.CDS.1832 or (ERR2230164.contigs.RAST.CDS.4024 or ERR2230164.contigs.RAST.CDS.5694) or ERR2230164.contigs.RAST.CDS.1353

10. Hydrolysis of Glycyl-L-asparagine (GLYASN1c), EC 3.4.11.23
   Glycyl-L-asparagine + H2O <-> L-asparagine + Glycine  (cytosol)
   Genes: (ERR2230164.contigs.RAST.CDS.6733 or ERR2230164.contigs.RAST.CDS.1118 or ERR2230164.contigs.RAST.CDS.4184) or ERR2230164.contigs.RAST.CDS.1832 or (ERR2230164.contigs.RAST.CDS.5694 or ERR2230164.contigs.RAST.CDS.4024) or ERR2230164.contigs.RAST.CDS.1353

11. Hydrolysis of Glycyl-L-aspartate (GLYASP1c), EC 3.4.11.23
   Glycyl-L-aspartate + H2O <-> L-aspartate + Glycine  (cytosol)
   Genes: (ERR2230164.contigs.RAST.CDS.1118 or ERR2230164.contigs.RAST.CDS.4184 or ERR2230164.contigs.RAST.CDS.6733) or ERR2230164.contigs.RAST.CDS.1832 or (ERR2230164.contigs.RAST.CDS.5694 or ERR2230164.contigs.RAST.CDS.4024) or ERR2230164.contigs.RAST.CDS.1353

12. Hydrolysis of Glycyl-L-glutamine (GLYGLN1c), EC 3.4.11.23
   Glycyl-L-glutamine + H2O <-> L-glutamine + Glycine  (cytosol)
   Genes: (ERR2230164.contigs.RAST.CDS.6733 or ERR2230164.contigs.RAST.CDS.1118 or ERR2230164.contigs.RAST.CDS.4184) or ERR2230164.contigs.RAST.CDS.1832 or (ERR2230164.contigs.RAST.CDS.4024 or ERR2230164.contigs.RAST.CDS.5694) or ERR2230164.contigs.RAST.CDS.1353

13. Hydrolysis of Glycyl-L-glutamate (GLYGLU1c), EC 3.4.11.23
   Glycyl-L-glutamate + H2O <-> L-glutamate + Glycine  (cytosol)
   Genes: (ERR2230164.contigs.RAST.CDS.4184 or ERR2230164.contigs.RAST.CDS.1118 or ERR2230164.contigs.RAST.CDS.6733) or ERR2230164.contigs.RAST.CDS.1832 or (ERR2230164.contigs.RAST.CDS.5694 or ERR2230164.contigs.RAST.CDS.4024) or ERR2230164.contigs.RAST.CDS.1353

14. Hydrolysis of Glycylleucine (GLYLEUHYDROc), EC 3.4.11.2
   Glycylleucine + H2O <-> Glycine + L-leucine  (cytosol)
   Genes: (ERR2230164.contigs.RAST.CDS.6733 or ERR2230164.contigs.RAST.CDS.4184 or ERR2230164.contigs.RAST.CDS.1118) or ERR2230164.contigs.RAST.CDS.1832 or (ERR2230164.contigs.RAST.CDS.5694 or ERR2230164.contigs.RAST.CDS.4024) or ERR2230164.contigs.RAST.CDS.1353

15. Hydrolysis of Glycylphenylalanine (GLYPHEHYc), EC 3.4.11.2
   Glycylphenylalanine + H2O <-> Glycine + L-phenylalanine  (cytosol)
   Genes: (ERR2230164.contigs.RAST.CDS.6733 or ERR2230164.contigs.RAST.CDS.1118 or ERR2230164.contigs.RAST.CDS.4184) or ERR2230164.contigs.RAST.CDS.1832 or (ERR2230164.contigs.RAST.CDS.5694 or ERR2230164.contigs.RAST.CDS.4024) or ERR2230164.contigs.RAST.CDS.1353

16. Hydrolysis of Prolylglycine (GLYPROPRO1c), EC 3.4.13.18
   Glycylproline + H2O <-> Glycine + L-proline  (cytosol)
   Genes: (ERR2230164.contigs.RAST.CDS.1118 or ERR2230164.contigs.RAST.CDS.4184 or ERR2230164.contigs.RAST.CDS.6733) or ERR2230164.contigs.RAST.CDS.1832 or (ERR2230164.contigs.RAST.CDS.4024 or ERR2230164.contigs.RAST.CDS.5694) or ERR2230164.contigs.RAST.CDS.1353

17. Hydrolysis of Glycyl-L-tyrosine (GLYTYR1c), EC 3.4.11.23
   Glycyl-L-tyrosine + H2O <-> Glycine + L-tyrosine  (cytosol)
   Genes: (ERR2230164.contigs.RAST.CDS.6733 or ERR2230164.contigs.RAST.CDS.1118 or ERR2230164.contigs.RAST.CDS.4184) or ERR2230164.contigs.RAST.CDS.1832 or (ERR2230164.contigs.RAST.CDS.4024 or ERR2230164.contigs.RAST.CDS.5694) or ERR2230164.contigs.RAST.CDS.1353

18. Gly-Cys aminopeptidase (AMPTASEGC)
   Gly-Cys + H2O -> L-cysteine + Glycine  (cytosol)
   Genes: (ERR2230164.contigs.RAST.CDS.1118 or ERR2230164.contigs.RAST.CDS.4184 or ERR2230164.contigs.RAST.CDS.6733) or ERR2230164.contigs.RAST.CDS.1832 or (ERR2230164.contigs.RAST.CDS.5694 or ERR2230164.contigs.RAST.CDS.4024) or ERR2230164.contigs.RAST.CDS.1353

Genes: ERR2230164.contigs.RAST.CDS.4184, ERR2230164.contigs.RAST.CDS.1118, ERR2230164.contigs.RAST.CDS.6733, ERR2230164.contigs.RAST.CDS.1832, ERR2230164.contigs.RAST.CDS.5694, ERR2230164.contigs.RAST.CDS.4024, ERR2230164.contigs.RAST.CDS.1353